Organism: Chitinophaga silvatica. Proteins placed by automatic annotation (unreviewed entries).

Sub-pathway: dUMP from dCTP (dUTP route)
Step 2 of 2: dUTP diphosphatase (EC 3.6.1.23). Genes: dut (DVR12_08190, A0A3E1YC90)
  dUTP + H2O = dUMP + diphosphate + H(+) [RHEA:10248]

Pathway: dUMP biosynthesis (pyrimidine metabolism) in Chitinophaga silvatica.
